Organism: Glycine max
Source: MapMan bin assignment (MapMan store resource 533)

Genes assigned to this bin (2):
- cemA (heme-binding protein)
- glyma.07g028100

MapMan bin: Photosynthesis > photophosphorylation > photosystem II > photosynthetic acclimation > non-photochemical quenching (NPQ) > qE/qZ-type quenching > regulatory protein (YCF10)
Identifier: 1.1.1.5.3.1.6
Parent bin: Photosynthesis > photophosphorylation > photosystem II > photosynthetic acclimation > non-photochemical quenching (NPQ) > qE/qZ-type quenching
